A KEGG organism pathway
Organism: Ralstonia insidiosa (Prokaryotes > Bacteria > Betaproteobacteria > Ralstonia)
Derived from the reference map by orthology, which does not show that the pathway is active here.

Reaction sequence 1
Step 1: 5-Phospho-alpha-D-ribose 1-diphosphate <=> 1-(5-Phospho-D-ribosyl)-ATP. 1-(5-Phospho-D-ribosyl)-ATP + Diphosphate <=> ATP + 5-Phospho-alpha-D-ribose 1-diphosphate (R01071, EC 2.4.2.17). Catalysed by ATP phosphoribosyltransferase: hisG (ACS15_3312); ATP phosphoribosyltransferase regulatory subunit: hisZ (ACS15_2141).
Step 2: 1-(5-Phospho-D-ribosyl)-ATP => Phosphoribosyl-AMP. 1-(5-Phospho-D-ribosyl)-ATP + H2O <=> Phosphoribosyl-AMP + Diphosphate (R04035, EC 3.6.1.31). Catalysed by phosphoribosyl-ATP pyrophosphohydrolase: hisE (ACS15_3303).
Step 3: Phosphoribosyl-AMP => 5-(5-Phospho-D-ribosylaminoformimino)-1-(5-phosphoribosyl)-imidazole-4-carboxamide. Phosphoribosyl-AMP + H2O <=> 5-(5-Phospho-D-ribosylaminoformimino)-1-(5-phosphoribosyl)-imidazole-4-carboxamide (R04037, EC 3.5.4.19). Catalysed by phosphoribosyl-AMP cyclohydrolase: ACS15_3304.
Step 4: 5-(5-Phospho-D-ribosylaminoformimino)-1-(5-phosphoribosyl)-imidazole-4-carboxamide <=> N-(5'-Phospho-D-1'-ribulosylformimino)-5-amino-1-(5''-phospho-D-ribosyl)-4-imidazolecarboxamide (R04640, EC 5.3.1.16). Catalysed by phosphoribosylformimino-5-aminoimidazole carboxamide ribotide isomerase: hisA (ACS15_3306).
Step 5: N-(5'-Phospho-D-1'-ribulosylformimino)-5-amino-1-(5''-phospho-D-ribosyl)-4-imidazolecarboxamide => D-erythro-1-(Imidazol-4-yl)glycerol 3-phosphate. N-(5'-Phospho-D-1'-ribulosylformimino)-5-amino-1-(5''-phospho-D-ribosyl)-4-imidazolecarboxamide + L-Glutamine <=> D-erythro-1-(Imidazol-4-yl)glycerol 3-phosphate + 1-(5'-Phosphoribosyl)-5-amino-4-imidazolecarboxamide + L-Glutamate (R04558, EC 4.3.2.10). Catalysed by imidazole glycerol-phosphate synthase subunit HisF: hisF (ACS15_3305); imidazole glycerol-phosphate synthase subunit HisH: hisH (ACS15_3307).
Step 6: D-erythro-1-(Imidazol-4-yl)glycerol 3-phosphate => 3-(Imidazol-4-yl)-2-oxopropyl phosphate. D-erythro-1-(Imidazol-4-yl)glycerol 3-phosphate <=> 3-(Imidazol-4-yl)-2-oxopropyl phosphate + H2O (R03457, EC 4.2.1.19). Catalysed by imidazoleglycerol-phosphate dehydratase: ACS15_3309.
Step 7: 3-(Imidazol-4-yl)-2-oxopropyl phosphate <=> L-Histidinol phosphate. L-Histidinol phosphate + 2-Oxoglutarate <=> 3-(Imidazol-4-yl)-2-oxopropyl phosphate + L-Glutamate (R03243, EC 2.6.1.9). Catalysed by histidinol-phosphate aminotransferase: ACS15_2503, ACS15_3310, ACS15_3468.
Step 8: L-Histidinol phosphate => L-Histidinol. L-Histidinol phosphate + H2O <=> L-Histidinol + Orthophosphate (R03013, EC 3.1.3.15). Catalysed by histidinol-phosphatase: ACS15_2872, ACS15_4482.
Step 9: L-Histidinol => L-Histidinal. L-Histidinol + NAD+ <=> L-Histidinal + NADH + H+ (R03012, EC 1.1.1.23). Catalysed by histidinol dehydrogenase: hisD (ACS15_3311).
Step 10: L-Histidinal => L-Histidine. L-Histidinal + H2O + NAD+ <=> L-Histidine + NADH + H+ (R01163, EC 1.1.1.23). Catalysed by histidinol dehydrogenase: hisD.

Reaction sequence 2 (genes listed for only part of it)
Step 1: L-Histidine => Urocanate. L-Histidine <=> Urocanate + Ammonia (R01168, EC 4.3.1.3). Catalysed by histidine ammonia-lyase: hutH (ACS15_2892).
Step 2: Urocanate => 4-Imidazolone-5-propanoate. 4-Imidazolone-5-propanoate <=> Urocanate + H2O (R02914, EC 4.2.1.49). Catalysed by urocanate hydratase: hutU (ACS15_2893).
Step 3: 4-Imidazolone-5-propanoate => N-Formimino-L-glutamate. 4-Imidazolone-5-propanoate + H2O <=> N-Formimino-L-glutamate (R02288, EC 3.5.2.7). Catalysed by imidazolonepropionase: hutI (ACS15_2890).
Step 4: N-Formimino-L-glutamate => N-Formyl-L-glutamate. Reaction R02286. No gene is listed for this step.
Step 5: N-Formyl-L-glutamate => L-Glutamate. Reaction R00525. No gene is listed for this step.
Alternative to steps 4-5: N-Formimino-L-glutamate => L-Glutamate. N-Formimino-L-glutamate + H2O <=> L-Glutamate + Formamide (R02285, EC 3.5.3.8). Catalysed by formiminoglutamase: ACS15_2815, ACS15_2891.

Further reactions
L-Glutamate + L-Cysteine => gamma-L-Glutamyl-L-cysteine. ATP + L-Glutamate + L-Cysteine <=> ADP + Orthophosphate + gamma-L-Glutamyl-L-cysteine (R00894, EC 6.3.2.2). Catalysed by glutamate---cysteine ligase: gshA (ACS15_0307).
Imidazole-4-acetaldehyde => Imidazole-4-acetate. Imidazole-4-acetaldehyde + NAD+ + H2O <=> Imidazole-4-acetate + NADH + H+ (R04065, EC 1.2.1.3). Catalysed by aldehyde dehydrogenase (NAD+): ACS15_1782, ACS15_2593.

This pathway is Histidine metabolism - Ralstonia insidiosa.
KEGG pathway rin00340
Class: Metabolism > Amino acid metabolism

Modules complete in this genome
Histidine biosynthesis, PRPP => histidine (M00026)
Histidine degradation, histidine => N-formiminoglutamate => glutamate (M00045)
